Organism: Ignisphaera aggregans DSM 17230. Proteins placed by automatic annotation (unreviewed entries).

Member: tRNA uracil 4-sulfurtransferase (EC 2.8.1.4). Genes: thiI (Igag_1262, E0SPL2)
  [ThiI sulfur-carrier protein]-S-sulfanyl-L-cysteine + a uridine in tRNA + 2 reduced [2Fe-2S]-[ferredoxin] + ATP + H(+) = [ThiI sulfur-carrier protein]-L-cysteine + a 4-thiouridine in tRNA + 2 oxidized [2Fe-2S]-[ferredoxin] + AMP + diphosphate [RHEA:24176]
  [ThiS sulfur-carrier protein]-C-terminal Gly-Gly-AMP + S-sulfanyl-L-cysteinyl-[cysteine desulfurase] + AH2 = [ThiS sulfur-carrier protein]-C-terminal-Gly-aminoethanethioate + L-cysteinyl-[cysteine desulfurase] + A + AMP + 2 H(+) [RHEA:43340]
Member: sulfide-dependent adenosine diphosphate thiazole synthase (EC 2.4.2.59). Genes: thi4 (Igag_0295, E0SQR9)
  hydrogen sulfide + glycine + NAD(+) = ADP-5-ethyl-4-methylthiazole-2-carboxylate + nicotinamide + 3 H2O + H(+) [RHEA:55704]

Pathway: thiamine diphosphate biosynthesis (cofactor biosynthesis) in Ignisphaera aggregans DSM 17230.
